# Toluene degradation - Sodalis ligni
KEGG pathway slig00623
Organism: Sodalis ligni (Prokaryotes > Bacteria > Enterobacteria > Sodalis)
Projected from a reference pathway through KEGG orthologs, so not all of it need apply to this organism.
Class: Metabolism > Xenobiotics biodegradation and metabolism

Reactions:
3-Chloro-2-methyldienelactone => 3-Chloro-2-methylmaleylacetate. 3-Chloro-2-methyldienelactone + H2O <=> 3-Chloro-2-methylmaleylacetate (R09220, EC 3.1.1.45). Catalysed by carboxymethylenebutenolidase: GTU79_01185.
2-Chloro-5-methyl-cis-dienelactone => 2-Chloro-5-methylmaleylacetate. 2-Chloro-5-methyl-cis-dienelactone + H2O <=> 2-Chloro-5-methylmaleylacetate (R09222, EC 3.1.1.45). Catalysed by carboxymethylenebutenolidase: GTU79_01185.
